Prephenate biosynthesis in Klebsiella aerogenes KCTC 2190

Class: Metabolic intermediate biosynthesis. Proteins placed by automatic annotation (unreviewed entries).

Sub-pathway: prephenate from chorismate
Step 1 of 1: chorismate mutase (EC 5.4.99.5); prephenate dehydrogenase (EC 1.3.1.12). Genes: tyrA (EAE_01060, A0A0H3FII6)
  chorismate = prephenate [RHEA:13897]
  prephenate + NAD(+) = 3-(4-hydroxyphenyl)pyruvate + CO2 + NADH [RHEA:13869]
Step 1 of 1: chorismate mutase (EC 5.4.99.5); prephenate dehydratase (EC 4.2.1.51). Genes: pheA (EAE_01050, A0A0H3FIN7)
  chorismate = prephenate [RHEA:13897]
  prephenate + H(+) = 3-phenylpyruvate + CO2 + H2O [RHEA:21648]
